Nucleotide excision repair - Parasedimentitalea marina
KEGG pathway sedi03420
Organism: Parasedimentitalea marina (Prokaryotes > Bacteria > Alphaproteobacteria > Parasedimentitalea)
Genes are placed on KEGG's reference pathway by orthology. The organism may not use every step.
Class: Genetic Information Processing > Replication and repair

Nucleotide excision repair (NER) is a mechanism to recognize and repair bulky DNA damage caused by compounds, environmental carcinogens, and exposure to UV-light. In humans hereditary defects in the NER pathway are linked to at least three diseases: xeroderma pigmentosum (XP), Cockayne syndrome (CS), and trichothiodystrophy (TTD). The repair of damaged DNA involves at least 30 polypeptides within two different sub-pathways of NER known as transcription-coupled repair (TCR-NER) and global genome repair (GGR-NER). TCR refers to the expedited repair of lesions located in the actively transcribed strand of genes by RNA polymerase II (RNAP II). In GGR-NER the first step of damage recognition involves XPC-hHR23B complex together with XPE complex (in prokaryotes, uvrAB complex). The following steps of GGR-NER and TCR-NER are similar.

[Genes]
- mfd (EBB79_10150): transcription-repair coupling factor [K03723; EC 5.6.2.4]
- uvrA (EBB79_12025): excinuclease ABC subunit UvrA [K03701]
- uvrB (EBB79_16640): excinuclease ABC subunit UvrB [K03702]
- uvrC (EBB79_17980): excinuclease ABC subunit UvrC [K03703]
- EBB79_06095: DNA helicase II [K03657; EC 5.6.2.4]
- polA (EBB79_00230): DNA polymerase I [K02335; EC 2.7.7.7]
- ligA (EBB79_10920): NAD-dependent DNA ligase LigA [K01972; EC 6.5.1.2]

[Related pathways]
- RNA polymerase
